# External stimuli response > light > red/far red light > substrate adaptor of phytochrome signalling SCF ubiquitin ligase (AFR)

Organism: Solanum tuberosum
Source: MapMan bin assignment (PLAZA 5.0)

Genes assigned to this bin (1):
- LOC102605680 (F-box/kelch-repeat protein At1g30090)

Identifier: 26.1.1.5
Parent bin: External stimuli response > light > red/far red light
